Organism: Streptomyces bauhiniae. Proteins placed by automatic annotation (unreviewed entries).

Member: 3-hydroxyacyl-CoA dehydrogenase (EC 1.1.1.35). Genes: E5083_15755 (A0A4Z1D3P4), E5083_14160 (A0A4Z1D499)
  a (3S)-3-hydroxyacyl-CoA + NAD(+) = a 3-oxoacyl-CoA + NADH + H(+) [RHEA:22432]

Pathway: fatty acid beta-oxidation (lipid metabolism) in Streptomyces bauhiniae.
